Thiamine diphosphate biosynthesis in Clostridium colicanis DSM 13634

Class: Cofactor biosynthesis. Proteins placed by automatic annotation (unreviewed entries).

Sub-pathway: 4-methyl-5-(2-phosphoethyl)-thiazole from 5-(2-hydroxyethyl)-4-methylthiazole
Step 1 of 1: hydroxyethylthiazole kinase (EC 2.7.1.50). Genes: thiM (CLCOL_13680, A0A151AMR7)
  5-(2-hydroxyethyl)-4-methylthiazole + ATP = 4-methyl-5-(2-phosphooxyethyl)-thiazole + ADP + H(+) [RHEA:24212]

Sub-pathway: thiamine phosphate from 4-amino-2-methyl-5-diphosphomethylpyrimidine and 4-methyl-5-(2-phosphoethyl)-thiazole
Step 1 of 1: thiamine phosphate synthase (EC 2.5.1.3). Genes: thiE_2 (CLCOL_13670, A0A151ANE1)
  2-(2-carboxy-4-methylthiazol-5-yl)ethyl phosphate + 4-amino-2-methyl-5-(diphosphooxymethyl)pyrimidine + 2 H(+) = thiamine phosphate + CO2 + diphosphate [RHEA:47848]
  4-methyl-5-(2-phosphooxyethyl)-thiazole + 4-amino-2-methyl-5-(diphosphooxymethyl)pyrimidine + H(+) = thiamine phosphate + diphosphate [RHEA:22328]
  2-[(2R,5Z)-2-carboxy-4-methylthiazol-5(2H)-ylidene]ethyl phosphate + 4-amino-2-methyl-5-(diphosphooxymethyl)pyrimidine + 2 H(+) = thiamine phosphate + CO2 + diphosphate [RHEA:47844]
Step 1 of 1: thiamine phosphate synthase (EC 2.5.1.3). Genes: thiE_1 (CLCOL_13300, A0A151ANJ1)
  2-(2-carboxy-4-methylthiazol-5-yl)ethyl phosphate + 4-amino-2-methyl-5-(diphosphooxymethyl)pyrimidine + 2 H(+) = thiamine phosphate + CO2 + diphosphate [RHEA:47848]
  2-[(2R,5Z)-2-carboxy-4-methylthiazol-5(2H)-ylidene]ethyl phosphate + 4-amino-2-methyl-5-(diphosphooxymethyl)pyrimidine + 2 H(+) = thiamine phosphate + CO2 + diphosphate [RHEA:47844]
  4-methyl-5-(2-phosphooxyethyl)-thiazole + 4-amino-2-methyl-5-(diphosphooxymethyl)pyrimidine + H(+) = thiamine phosphate + diphosphate [RHEA:22328]

Not placed at a step:
Member: tRNA uracil 4-sulfurtransferase (EC 2.8.1.4). Genes: thiI (CLCOL_11740, A0A151AP70)
  [ThiI sulfur-carrier protein]-S-sulfanyl-L-cysteine + a uridine in tRNA + 2 reduced [2Fe-2S]-[ferredoxin] + ATP + H(+) = [ThiI sulfur-carrier protein]-L-cysteine + a 4-thiouridine in tRNA + 2 oxidized [2Fe-2S]-[ferredoxin] + AMP + diphosphate [RHEA:24176]
  [ThiS sulfur-carrier protein]-C-terminal Gly-Gly-AMP + S-sulfanyl-L-cysteinyl-[cysteine desulfurase] + AH2 = [ThiS sulfur-carrier protein]-C-terminal-Gly-aminoethanethioate + L-cysteinyl-[cysteine desulfurase] + A + AMP + 2 H(+) [RHEA:43340]
Member: thiazole synthase (EC 2.8.1.10). Genes: thiG (CLCOL_13350, A0A151ANJ8)
  [ThiS sulfur-carrier protein]-C-terminal-Gly-aminoethanethioate + 2-iminoacetate + 1-deoxy-D-xylulose 5-phosphate = [ThiS sulfur-carrier protein]-C-terminal Gly-Gly + 2-[(2R,5Z)-2-carboxy-4-methylthiazol-5(2H)-ylidene]ethyl phosphate + 2 H2O + H(+) [RHEA:26297]
Member: aminopyrimidine aminohydrolase (EC 3.5.99.2). Genes: tenA (CLCOL_08260, A0A151APP9)
  4-amino-5-aminomethyl-2-methylpyrimidine + H2O = 4-amino-5-hydroxymethyl-2-methylpyrimidine + NH4(+) [RHEA:31799]
  thiamine + H2O = 5-(2-hydroxyethyl)-4-methylthiazole + 4-amino-5-hydroxymethyl-2-methylpyrimidine + H(+) [RHEA:17509]
